Folate transport and metabolism - Seonamhaeicola sp. S2-3
KEGG pathway seon04981
Organism: Seonamhaeicola sp. S2-3 (Prokaryotes > Bacteria > Bacteroidota > Seonamhaeicola)
Genes are placed on KEGG's reference pathway by orthology. The organism may not use every step.
Class: Organismal Systems > Digestive system

## Genes
* BWZ22_07910: 5-formyltetrahydrofolate cyclo-ligase [K01934; EC 6.3.3.2]
* BWZ22_08725: dihydrofolate reductase [K00287; EC 1.5.1.3]
* glyA (BWZ22_13675): serine hydroxymethyltransferase [K00600; EC 2.1.2.1]
* BWZ22_08765: thymidylate synthase [K00560; EC 2.1.1.45]
* BWZ22_09465: 5-methyltetrahydrofolate--homocysteine methyltransferase [K00548; EC 2.1.1.13]
* BWZ22_09470: methionine synthase [K00548; EC 2.1.1.13]
